CTP biosynthesis via salvage pathway in Clostridium sartagoforme

Class: Pyrimidine metabolism. Proteins placed by automatic annotation (unreviewed entries).

Sub-pathway: CTP from cytidine
Step 1 of 3: uridine/cytidine kinase (EC 2.7.1.48). Genes: udk (E5347_03525, A0A4S2DND8)
  cytidine + ATP = CMP + ADP + H(+) [RHEA:24674]
  uridine + ATP = UMP + ADP + H(+) [RHEA:16825]
